# gluconeogenesis pathway

Organism: Heterocephalus glaber
Source: Rat Genome Database Pathway Ontology annotations
Evidence codes: ISO sequence orthology

The gluconeogenic pathway involves the synthesis of glucose from noncarbohydrate precursors. They include the glycolysis products pyruvate and lactate, citric acid cycle intermediates and the carbon skeletons of many amino acids.

Genes annotated directly (17):
- Eno1 (enolase 1): ISO from SMPDB; ISO PMID:2966075
- Pc (pyruvate carboxylase): ISO from SMPDB; ISO PMID:18613815; ISO PMID:4353083
- Pgk1 (phosphoglycerate kinase 1): ISO PMID:15720133
- Fbp1 (fructose-bisphosphatase 1): ISO from SMPDB; ISO PMID:11440903
- Aldob (aldolase, fructose-bisphosphate B): ISO PMID:5251864
- Gapdh (glyceraldehyde-3-phosphate dehydrogenase): ISO from SMPDB; ISO PMID:15720133
- Aldoa (aldolase, fructose-bisphosphate A): ISO from SMPDB; ISO PMID:5251864
- Eno2 (enolase 2): ISO PMID:15720133
- Fbp2 (fructose-bisphosphatase 2): ISO PMID:11440903
- Pck1 (phosphoenolpyruvate carboxykinase 1): ISO from SMPDB; ISO PMID:11440903; ISO PMID:18613815
- Pfkfb1 (6-phosphofructo-2-kinase/fructose-2,6-biphosphatase 1): ISO PMID:15170386
- Got1 (glutamic-oxaloacetic transaminase 1): ISO PMID:2966075
- Pgam2 (phosphoglycerate mutase 2): ISO from SMPDB; ISO PMID:15720133; ISO PMID:18092946
- Got2 (glutamic-oxaloacetic transaminase 2): ISO PMID:2966075
- G6pc3 (glucose-6-phosphatase catalytic subunit 3): ISO PMID:11440903
- Pck2 (phosphoenolpyruvate carboxykinase 2, mitochondrial): ISO PMID:11440903; ISO PMID:18613815
- G6pc1 (glucose-6-phosphatase catalytic subunit 1): ISO from SMPDB; ISO PMID:11440903

Genes annotated directly: ISO from SMPDB (13):
Bpgm, Hk2, Galm, Slc25a11, Pank1, Mdh2, Pgam1, Slc37a4, Pgm1, Tpi1, Mpc1, Slc2a2, Gpi

Identifier: PW:0000641
Parent terms: is a glycolysis/gluconeogenesis pathway; is a glucose biosynthesis pathway
